A KEGG organism pathway
Organism: Aeromonas encheleia (Prokaryotes > Bacteria > other Gammaproteobacteria > Aeromonas)
Projected from a reference pathway through KEGG orthologs, so not all of it need apply to this organism.

## Genes
  mfd (NCTC12917_01892): transcription-repair coupling factor [K03723; EC 5.6.2.4]
  uvrA (NCTC12917_03900): excinuclease ABC subunit [K03701]
  uvrB (NCTC12917_02295): excinuclease ABC subunit [K03702]
  uvrC (NCTC12917_02701): UvrABC system protein [K03703]

Name of this pathway: Nucleotide excision repair - Aeromonas encheleia
KEGG pathway ael03420
Class: Genetic Information Processing > Replication and repair

Nucleotide excision repair (NER) is a mechanism to recognize and repair bulky DNA damage caused by compounds, environmental carcinogens, and exposure to UV-light. In humans hereditary defects in the NER pathway are linked to at least three diseases: xeroderma pigmentosum (XP), Cockayne syndrome (CS), and trichothiodystrophy (TTD). The repair of damaged DNA involves at least 30 polypeptides within two different sub-pathways of NER known as transcription-coupled repair (TCR-NER) and global genome repair (GGR-NER). TCR refers to the expedited repair of lesions located in the actively transcribed strand of genes by RNA polymerase II (RNAP II). In GGR-NER the first step of damage recognition involves XPC-hHR23B complex together with XPE complex (in prokaryotes, uvrAB complex). The following steps of GGR-NER and TCR-NER are similar.
